TCA cycle in Bacillus cecembensis DSM 21993
Subsystem of EMBL GEMs Bacillus cecembensis DSM 21993, a genome-scale metabolic model of Bacillus cecembensis DSM 21993. It holds 4 reactions and 5 genes.
The model file names no subsystems; reactions are grouped by the subsystem or pathway that their identifiers have in BiGG, VMH, KEGG or MetaCyc, so a group may be only a fragment of its pathway.

reaction | equation | compartment | EC | gene rule | PMID
OOR3r: 2-oxoglutarate synthase (rev) | 2-Oxoglutarate + Coenzyme A + H+ + Oxidized ferredoxin → CO2 + Succinyl-CoA + Reduced ferredoxin | cytosol | 1.2.7.3 | WP_057989659.1 and WP_057989661.1 | -
PC: Pyruvate carboxylase | ATP + Bicarbonate + Pyruvate → ADP + H+ + Oxaloacetate + Phosphate | cytosol | 6.4.1.1 | WP_057985714.1 or WP_057985767.1 | -
PDHcr: Pyruvate dehydrogenase (dihydrolipoamide dehydrogenase) reversible | Nicotinamide adenine dinucleotide + Dihydrolipoamide → H+ + Nicotinamide adenine dinucleotide - reduced + Lipoamide | cytosol | 1.8.1.4 | WP_057985681.1 | -
AKGDa: Oxoglutarate dehydrogenase (lipoamide) | 2-Oxoglutarate + H+ + Lipoamide ⇌ CO2 + S Succinyldihydrolipoamide | cytosol | 1.2.4.2 | - | -